Organism: Histidinibacterium aquaticum. Proteins placed by automatic annotation (unreviewed entries).

Sub-pathway: L-valine from pyruvate
Step 1 of 4: acetolactate synthase (EC 2.2.1.6). Genes: F3S47_16915 (A0A5J5GBR6), ilvN (F3S47_16920, A0A5J5GBS1)
  2 pyruvate + H(+) = (2S)-2-acetolactate + CO2 [RHEA:25249]
Step 2 of 4: ketol-acid reductoisomerase (NADP(+)) (EC 1.1.1.86); ketol-acid reductoisomerase [NAD(P)(+)] (EC 1.1.1.383). Genes: ilvC (F3S47_02435, A0A5J5GPA5)
  (2R)-2,3-dihydroxy-3-methylbutanoate + NADP(+) = (2S)-2-acetolactate + NADPH + H(+) [RHEA:22068]
  (2R,3R)-2,3-dihydroxy-3-methylpentanoate + NADP(+) = (S)-2-ethyl-2-hydroxy-3-oxobutanoate + NADPH + H(+) [RHEA:13493]
Step 3 of 4: dihydroxy-acid dehydratase (EC 4.2.1.9). Genes: ilvD (F3S47_16540, A0A5J5GDK0)
  (2R,3R)-2,3-dihydroxy-3-methylpentanoate = (S)-3-methyl-2-oxopentanoate + H2O [RHEA:27694]
  (2R)-2,3-dihydroxy-3-methylbutanoate = 3-methyl-2-oxobutanoate + H2O [RHEA:24809]
Step 4 of 4: branched-chain-amino-acid transaminase (EC 2.6.1.42). Genes: ilvE (F3S47_14445, A0A5J5GGS8)
  L-isoleucine + 2-oxoglutarate = (S)-3-methyl-2-oxopentanoate + L-glutamate [RHEA:24801]
  L-valine + 2-oxoglutarate = 3-methyl-2-oxobutanoate + L-glutamate [RHEA:24813]
  L-leucine + 2-oxoglutarate = 4-methyl-2-oxopentanoate + L-glutamate [RHEA:18321]

Pathway: L-valine biosynthesis (amino-acid biosynthesis) in Histidinibacterium aquaticum.
